Ribosome - Altererythrobacter sp. B11
KEGG pathway alb03010
Organism: Altererythrobacter sp. B11 (Prokaryotes > Bacteria > Alphaproteobacteria > Altererythrobacter)
Projected from a reference pathway through KEGG orthologs, so not all of it need apply to this organism.
Class: Genetic Information Processing > Translation

Genes:
- AEB_P1551: 30S ribosomal protein S1 [K02945]
- AEB_P2771: 30S ribosomal protein S2 [K02967]
- AEB_P1631: 30S ribosomal protein S3 [K02982]
- AEB_P1874: 30S ribosomal protein S4 [K02986]
- AEB_P1642: 30S ribosomal protein S5 [K02988]
- AEB_P1571: 30S ribosomal protein S6 [K02990]
- AEB_P1621: 30S ribosomal protein S7 [K02992]
- AEB_P1639: 30S ribosomal protein S8 [K02994]
- AEB_P0615: 30S ribosomal protein S9 [K02996]
- AEB_P1624: 30S ribosomal protein S10 [K02946]
- AEB_P1648: 30S ribosomal protein S11 [K02948]
- AEB_P1620: 30S ribosomal protein S12 [K02950]
- AEB_P1647: 30S ribosomal protein S13 [K02952]
- AEB_P1638: 30S ribosomal protein S14 [K02954]
- AEB_P3176: 30S ribosomal protein S15 [K02956]
- AEB_P1556: 30S ribosomal protein S16 [K02959]
- AEB_P1634: 30S ribosomal protein S17 [K02961]
- AEB_P1570: 30S ribosomal protein S18 [K02963]
- AEB_P1629: 30S ribosomal protein S19 [K02965]
- AEB_P3588: 30S ribosomal protein S20 [K02968]
- AEB_P3327: 30S ribosomal protein S21 [K02970]
- AEB_P0997: 50S ribosomal protein L1 [K02863]
- AEB_P1628: 50S ribosomal protein L2 [K02886]
- AEB_P1625: 50S ribosomal protein L3 [K02906]
- AEB_P1626: 50S ribosomal protein L4 [K02926]
- AEB_P1637: 50S ribosomal protein L5 [K02931]
- AEB_P1640: 50S ribosomal protein L6 [K02933]
- AEB_P0906: 50S ribosomal protein L7/L12 [K02935]
- AEB_P1569: 50S ribosomal protein L9 [K02939]
- AEB_P0907: 50S ribosomal protein L10 [K02864]
- AEB_P0998: 50S ribosomal protein L11 [K02867]
- AEB_P0616: 50S ribosomal protein L13 [K02871]
- AEB_P1635: 50S ribosomal protein L14 [K02874]
- AEB_P1644: 50S ribosomal protein L15 [K02876]
- AEB_P1632: 50S ribosomal protein L16 [K02878]
- AEB_P1650: 50S ribosomal protein L17 [K02879]
- AEB_P1641: 50S ribosomal protein L18 [K02881]
- AEB_P1560: 50S ribosomal protein L19 [K02884]
- AEB_P0702: 50S ribosomal protein L20 [K02887]
- AEB_P1416: 50S ribosomal protein L21 [K02888]
- AEB_P1630: 50S ribosomal protein L22 [K02890]
- AEB_P1627: 50S ribosomal protein L23 [K02892]
- AEB_P1636: 50S ribosomal protein L24 [K02895]
- AEB_P2205: 50S ribosomal protein L25 [K02897]
- AEB_P1417: 50S ribosomal protein L27 [K02899]
- AEB_P0643: 50S ribosomal protein L28 [K02902]
- AEB_P1633: 50S ribosomal protein L29 [K02904]
- AEB_P1643: 50S ribosomal protein L30 [K02907]
- AEB_P2760: 50S ribosomal protein L31 [K02909]
- AEB_P0319: 50S ribosomal protein L33 [K02913]
- AEB_P0016: 50S ribosomal protein L34 [K02914]
- AEB_P0701: 50S ribosomal protein L35 [K02916]
- AEB_P0040: 50S ribosomal protein L36 [K02919]
- AEB_r01: 16S ribosomal RNA [K01977]
- AEB_r02: 23S ribosomal RNA [K01980]
- AEB_r03: 5S ribosomal RNA [K01985]
